MapMan bin: Coenzyme metabolism > chlorophyll metabolism > chlorophyll catabolism > PAO-phyllobilin pathway > magnesium dechelatase (SGR)
Species: Coffea canephora
Database: MapMan bin assignment (PLAZA 5.0)
Identifier: 7.13.2.5.1
Parent bin: Coenzyme metabolism > chlorophyll metabolism > chlorophyll catabolism > PAO-phyllobilin pathway

Genes assigned to this bin (2):
- Cc08_g13770
- Cc10_g13450
